IMP biosynthesis via salvage pathway in Streptococcus cuniculi

Class: Purine metabolism. Proteins placed by automatic annotation (unreviewed entries).

Sub-pathway: IMP from hypoxanthine
Step 1 of 1: hypoxanthine phosphoribosyltransferase (EC 2.4.2.8). Genes: BU202_07020 (A0A1Q8E6H8)
  GMP + diphosphate = guanine + 5-phospho-alpha-D-ribose 1-diphosphate [RHEA:25424]
  IMP + diphosphate = hypoxanthine + 5-phospho-alpha-D-ribose 1-diphosphate [RHEA:17973]
